GABRA1: predicted functional interactions
Reactome functional interaction network. Organism: Homo sapiens.

- GABRA1 has a predicted functional interaction (classifier score) with GABRA3 (0.91), GABRA6 (0.90), GABRG1 (0.91).